XMP biosynthesis via salvage pathway in Pleomorphomonas carboxyditropha

Class: Purine metabolism. Proteins placed by automatic annotation (unreviewed entries).

Sub-pathway: XMP from xanthine
Step 1 of 1: xanthine phosphoribosyltransferase (EC 2.4.2.22); hypoxanthine phosphoribosyltransferase (EC 2.4.2.8). Genes: gpt (CJ014_01775, A0A2G9X326)
  XMP + diphosphate = xanthine + 5-phospho-alpha-D-ribose 1-diphosphate [RHEA:10800]
  GMP + diphosphate = guanine + 5-phospho-alpha-D-ribose 1-diphosphate [RHEA:25424]
  IMP + diphosphate = hypoxanthine + 5-phospho-alpha-D-ribose 1-diphosphate [RHEA:17973]
